ASB10: predicted functional interactions
Reactome functional interaction network. Organism: Homo sapiens.

ASB10 has a predicted functional interaction (classifier score) with AKT3 (0.90), STUB1 (0.89).